Organism: Poseidonocella sedimentorum. Proteins placed by automatic annotation (unreviewed entries).

Member: tRNA (guanine(46)-N(7))-methyltransferase (EC 2.1.1.33). Genes: trmB (SAMN04515673_104234, A0A1I6DPU3)
  guanosine(46) in tRNA + S-adenosyl-L-methionine = N(7)-methylguanosine(46) in tRNA + S-adenosyl-L-homocysteine [RHEA:42708]

Pathway: N(7)-methylguanine-tRNA biosynthesis (trna modification) in Poseidonocella sedimentorum.
